One subsystem of EMBL GEMs Flavisolibacter ginsengisoli DSM 18119, a genome-scale metabolic model of Flavisolibacter ginsengisoli DSM 18119: 6 reactions and 7 genes.
The model file names no subsystems; reactions are grouped by the subsystem or pathway that their identifiers have in BiGG, VMH, KEGG or MetaCyc, so a group may be only a fragment of its pathway.

reaction | equation | compartment | EC | gene rule | PMID
Oxygen Independent coproporphyrinogen-III oxidase | 2 S-Adenosyl-L-methionine + Coproporphyrinogen III + 2 NADPH + 2 Ferredoxin (oxidized form 4:2) → 2 CO2 + 2 5'-Deoxyadenosine + 2 H+ + 2 L-Methionine + 2 NADP+ + Protoporphyrinogen IX + 2 Ferredoxin (reduced form 4:2) | cytosol | - | WP_072834119.1 | -
Futalosine synthase | Chorismate + H+ + IMP + Phosphoenolpyruvate → CO2 + 2 Phosphate + Pyruvate + Futalosine | cytosol | - | WP_072835068.1 | -
Futalosine hydrolase | H2O + Futalosine → Hypoxanthine + De-hypoxanthine futalosine | cytosol | 3.2.2.26 | WP_072836914.1 | -
Dehypoxanthinylfutalosine cyclase | 2 S-Adenosyl-L-methionine + 2 Flavodoxin reduced + De-hypoxanthine futalosine → 2 5'-Deoxyadenosine + 2 Flavodoxin semi oxidized + 2 L-Methionine + Cyclic de-hypoxanthine futalosine | cytosol | - | WP_072834828.1 or WP_072835050.1 | -
1,4-dihydroxy-6-naphthoate synthase | Cyclic de-hypoxanthine futalosine → 1,4-Dihydroxy-2-naphthoate + D-Glyceraldehyde | cytosol | - | WP_072836913.1 | -
Phosphopantothenate-cysteine ligase | D-4'-Phosphopantothenate + CTP + L-Cysteine → N-((R)-4-Phosphopantothenoyl)-L-cysteine + CDP + H+ + Phosphate | cytosol | 6.3.2.5 | WP_072836901.1 | -

Subsystem: Vitamins and Cofactor Biosynthesis